A KEGG organism pathway
Organism: Vulcanisaeta moutnovskia (Prokaryotes > Archaea > Thermoproteota > Vulcanisaeta)
Genes are placed on KEGG's reference pathway by orthology. The organism may not use every step.

Reactions:
Sphingosine 1-phosphate => Ethanolamine phosphate. Sphingosine 1-phosphate <=> Ethanolamine phosphate + Hexadecenal (R06516, EC 4.1.2.27). Catalysed by sphinganine-1-phosphate aldolase: VMUT_0327.
Sphinganine 1-phosphate => Ethanolamine phosphate. Sphinganine 1-phosphate <=> Ethanolamine phosphate + Hexadecanal (R02464, EC 4.1.2.27). Catalysed by sphinganine-1-phosphate aldolase: VMUT_0327.
Lactosylceramide => Glucosylceramide. Lactosylceramide + H2O <=> Glucosylceramide + D-Galactose (R03355, EC 3.2.1.23). Catalysed by beta-galactosidase: VMUT_0041.

The pathway described above: Sphingolipid metabolism - Vulcanisaeta moutnovskia
KEGG pathway vmo00600
Class: Metabolism > Lipid metabolism
